Carbohydrate-active enzymes of one genome, by CAZy family (locus or protein name [GenBank protein]).
Glycoside Hydrolases (GH) in 24 proteins; GlycosylTransferases (GT) in 23 proteins; Carbohydrate Esterases (CE) in 3 proteins; Carbohydrate-Binding Modules (CBM) in 7 proteins

GH2
  LZ3411_0629 [SMS13679.1]
  LZ3411_0163 [SMS13213.1]
GH3
  LZ3411_1981 [SMS15031.1]
GH8
  LZ3411_1992 [SMS15042.1]
  LZ3411_0451 [SMS13501.1]
GH13
  LZ3411_0275 [SMS13325.1]
GH20
  LZ3411_0120 [SMS13170.1]
GH25
  LZ3411_1991 [SMS15041.1]
  LZ3411_0827 [SMS13877.1]
  LZ3411_0265 [SMS13315.1]
  LZ3411_0267 [SMS13317.1]
GH30
  LZ3411_0284 [SMS13334.1]
GH31
  LZ3411_0300 [SMS13350.1]
  LZ3411_1760 [SMS14810.1]
  LZ3411_1860 [SMS14910.1]
GH36
  LZ3411_0417 [SMS13467.1]
GH43+CBM91
  LZ3411_2298 [SMS15348.1]
GH65
  LZ3411_2474 [SMS15524.1]
  LZ3411_0888 [SMS13938.1]
  LZ3411_0329 [SMS13379.1]
GH73
  LZ3411_0740 [SMS13790.1]
  LZ3411_1810 [SMS14860.1]
GH126
  LZ3411_0638 (fragment) [SMS13688.1]
GT2
  LZ3411_2334 [SMS15384.1]
  LZ3411_2333 [SMS15383.1]
  LZ3411_0642 [SMS13692.1]
  LZ3411_0847 [SMS13897.1]
  LZ3411_0450 [SMS13500.1]
  LZ3411_0410 [SMS13460.1]
  LZ3411_0264 [SMS13314.1]
  LZ3411_1505 [SMS14555.1]
GT4
  LZ3411_0940 [SMS13990.1]
  LZ3411_0941 [SMS13991.1]
  LZ3411_2326 [SMS15376.1]
  LZ3411_0870 [SMS13920.1]
  LZ3411_0871 [SMS13921.1]
GT8
  LZ3411_2330 [SMS15380.1]
  LZ3411_0765 [SMS13815.1]
GT26
  LZ3411_0573 [SMS13623.1]
GT28
  LZ3411_0963 [SMS14013.1]
GT51
  LZ3411_1328 [SMS14378.1]
  LZ3411_0918 [SMS13968.1]
GT113
  LZ3411_2318 [SMS15368.1]
  LZ3411_0233 [SMS13283.1]
GT119
  LZ3411_1014 [SMS14064.1]
  LZ3411_1623 [SMS14673.1]
CE4
  LZ3411_2391 [SMS15441.1]
  LZ3411_0408 [SMS13458.1]
CE9
  LZ3411_0571 [SMS13621.1]
CBM50
  LZ3411_2303 [SMS15353.1]
  LZ3411_1166 [SMS14216.1]
  LZ3411_0764 [SMS13814.1]
  LZ3411_2305 [SMS15355.1]
CBM50+CBM50
  LZ3411_0998 [SMS14048.1]
CBM50+GHnc
  LZ3411_2037 [SMS15087.1]

The entry described above is Levilactobacillus zymae ACA-DC 3411.